# Nucleotide excision repair - Thermococcus thioreducens
KEGG pathway ttd03420
Organism: Thermococcus thioreducens (Prokaryotes > Archaea > Methanobacteriota > Thermococcus)
Projected from a reference pathway through KEGG orthologs, so not all of it need apply to this organism.
Only part of this genome's gene assignments is listed here.
Class: Genetic Information Processing > Replication and repair

Genes:
- A3L14_10840: DNA ligase [K10747; EC 6.5.1.1, 6.5.1.6, 6.5.1.7]
- A3L14_08275: DNA repair helicase [K10844; EC 5.6.2.3]
